# Protein biosynthesis > ribosome biogenesis > rRNA biosynthesis > post-transcriptional rRNA modification > methylation > C/D small nucleolar ribonucleoprotein (snoRNP) rRNA methylation complex > snoRNP scaffold component Nop56

Organism: Oryza sativa Japonica Group
Source: MapMan bin assignment (MapMan store resource 541)

Genes assigned to this bin (2):
- LOC_Os07g46720
- LOC4332851 (nucleolar protein 56)

Identifier: 17.1.1.2.1.5.2
Parent bin: Protein biosynthesis > ribosome biogenesis > rRNA biosynthesis > post-transcriptional rRNA modification > methylation > C/D small nucleolar ribonucleoprotein (snoRNP) rRNA methylation complex
